Organism: gamma proteobacterium SS-5, genome GCA_009497875.2 (Gammaproteobacteria); 18 of 23 orthologous groups of one pathway present.

- AroG1, 3-deoxy-D-arabino-heptulosonate 7-phosphate (DAHP) synthase (COG0722; EC 2.5.1.54): D5125_02275 (QFY88401.1, 354 aa)
- AroB, 3-dehydroquinate synthetase (COG0337; EC 4.2.3.4): D5125_06605 (QFY89178.1, 365 aa)
- AroQ, 3-dehydroquinate dehydratase (COG0757; EC 4.2.1.10): D5125_06445 (QFY89147.1, 149 aa)
- AroE, Shikimate 5-dehydrogenase (COG0169; EC 1.1.1.25): D5125_11075 (QFY89982.1, 269 aa)
- AroK, Shikimate kinase (COG0703; EC 2.7.1.71): D5125_05645 (QFY89000.1, 166 aa)
- AroA, 5-enolpyruvylshikimate-3-phosphate synthase (COG0128; EC 2.5.1.19): D5125_16020 (QFY90840.1, 438 aa)
- AroC, Chorismate synthase (COG0082; EC 4.2.3.5): D5125_12810 (QFY90294.1, 363 aa)
- PheA, Chorismate mutase (COG1605; EC 5.4.99.5): D5125_14255 (QFY90549.1, 361 aa)
- PheA2, Prephenate dehydratase (COG0077; EC 4.2.1.51): D5125_14255 (QFY90549.1, 361 aa)
- TyrA, Prephenate dehydrogenase (COG0287; EC 1.3.1.12): D5125_15645 (QFY91194.1, 295 aa)
- TrpE, Anthranilate/para-aminobenzoate synthases component I (COG0147): D5125_07810 (QFY89402.1, 525 aa), D5125_16055 (QFY90847.1, 456 aa)
- PabA, Anthranilate/para-aminobenzoate synthase component II (glutamine amidotransferase) (COG0512): D5125_16745 (QFY90973.1, 192 aa)
- TrpD, Anthranilate phosphoribosyltransferase glycosyltransferase domain (COG0547; EC 2.4.2.18): D5125_16735 (QFY90972.1, 339 aa)
- TrpF, Phosphoribosylanthranilate isomerase (COG0135; EC 5.3.1.24): D5125_14135 (QFY90526.1, 210 aa)
- TrpC, Indole-3-glycerol phosphate synthase (COG0134; EC 4.1.1.48): D5125_16715 (QFY90969.1, 265 aa)
- TrpA, Tryptophan synthase alpha chain (COG0159; EC 4.2.1.20): D5125_14145 (QFY90528.1, 269 aa)
- TrpB, Tryptophan synthase beta chain (COG0133; EC 4.2.1.20): D5125_14140 (QFY90527.1, 402 aa)
- TrpB2, Predicted alternative tryptophan synthase beta-subunit (paralog of TrpB) (COG1350; EC 4.2.1.20): D5125_15630 (QFY90776.1, 452 aa)
Not found in this genome: AroGA (COG2876), AroG2 (COG3200), AroD (COG0710), AroK2 (COG1685), AroH (COG4401)

Pathway or system: Aromatic amino acid biosynthesis.
